Fatty acid biosynthesis in unclassified Clostridiales 5 (metagenomic species pangenome msp_0976)
Subsystem of Gut microbiome atlas model msp_0976, a genome-scale metabolic model of unclassified Clostridiales 5 (metagenomic species pangenome msp_0976). It holds 33 reactions.
The model file names no subsystems; reactions are grouped by the subsystem or pathway that their identifiers have in BiGG, VMH, KEGG or MetaCyc, so a group may be only a fragment of its pathway.

1. Acetyl-CoA:carbon-dioxide ligase (ADP-forming), EC 6.4.1.2
   ATP + Acetyl-CoA + H2CO3 <=> ADP + Phosphate + H+ + Malonyl-CoA  (cytosol)

2. Palmitate:CoA ligase (AMP-forming), EC 6.2.1.3
   ATP + CoA + H+ + Palmitate => PPi + AMP + Palmitoyl-CoA  (cytosol)

3. (3R)-3-Hydroxybutanoyl-[acyl-carrier-protein] hydro-lyase, EC 4.2.1.58
   (R)-3-Hydroxybutanoyl-[acyl-carrier protein] <=> H2O + But-2-enoyl-[acyl-carrier protein]  (cytosol)

4. Butyryl-[acyl-carrier protein]:malonyl-CoA, EC 1.3.1.9, 2.3.1.86
   NADH + H+ + But-2-enoyl-[acyl-carrier protein] => NAD + Butyryl-ACP  (cytosol)

5. butyryl-[acyl-carrier protein]:malonyl-[acyl-carrier-protein], EC 2.3.1.41, 2.3.1.85, 2.3.1.86, 2.3.1.179, 2.3.1.180
   H+ + Butyryl-ACP + Malonyl-acyl-carrierprotein- => CO2 + 3-Oxohexanoyl-[acp] + ACP  (cytosol)

6. (3R)-3-Hydroxyhexanoyl-[acyl-carrier-protein]:NADP+ oxidoreductase, EC 1.1.1.100, 2.3.1.85, 2.3.1.86
   NADPH + H+ + 3-Oxohexanoyl-[acp] => NADP + D-3-Hydroxyhexanoyl-[acp]  (cytosol)

7. (3R)-3-Hydroxybutanoyl-[acyl-carrier-protein] hydro-lyase, EC 2.3.1.85, 2.3.1.86, 4.2.1.58
   D-3-Hydroxyhexanoyl-[acp] <=> H2O + (2E)-Hexenoyl-[acp]  (cytosol)

8. Hexanoyl-[acyl-carrier protein]:malonyl-CoA, EC 1.3.1.9, 2.3.1.86
   NADH + H+ + (2E)-Hexenoyl-[acp] => NAD + Hexanoyl-ACP  (cytosol)

9. hexanoyl-[acyl-carrier protein]:malonyl-[acyl-carrier-protein], EC 2.3.1.41, 2.3.1.85, 2.3.1.86, 2.3.1.179, 2.3.1.180
   H+ + Hexanoyl-ACP + Malonyl-acyl-carrierprotein- => CO2 + 3-oxooctanoyl-acp + ACP  (cytosol)

10. (3R)-3-Hydroxyoctanoyl-[acyl-carrier-protein]:NADP+ oxidoreductase, EC 1.1.1.100, 2.3.1.85, 2.3.1.86
   NADPH + H+ + 3-oxooctanoyl-acp => NADP + (R)-3-Hydroxyoctanoyl-[acyl-carrier protein]  (cytosol)

11. (3R)-3-Hydroxybutanoyl-[acyl-carrier-protein] hydro-lyase, EC 2.3.1.85, 2.3.1.86, 4.2.1.58, 4.2.1.59, 4.2.1.61
   (R)-3-Hydroxyoctanoyl-[acyl-carrier protein] <=> H2O + (2E)-Octenoyl-[acp]  (cytosol)

12. Octanoyl-[acyl-carrier protein]:malonyl-CoA, EC 1.3.1.9, 2.3.1.86
   NADH + H+ + (2E)-Octenoyl-[acp] => NAD + Octanoyl-ACP  (cytosol)

13. Octanoyl-[acyl-carrier protein]:malonyl-[acyl-carrier-protein], EC 2.3.1.41, 2.3.1.85, 2.3.1.86, 2.3.1.179, 2.3.1.180
   H+ + Octanoyl-ACP + Malonyl-acyl-carrierprotein- => CO2 + 3-oxodecanoyl-acp + ACP  (cytosol)

14. (3R)-3-Hydroxydecanoyl-[acyl-carrier-protein]:NADP+ oxidoreductase, EC 1.1.1.100, 2.3.1.85, 2.3.1.86
   NADPH + H+ + 3-oxodecanoyl-acp => NADP + (R)-3-Hydroxydecanoyl-[acyl-carrier protein]  (cytosol)

15. (3R)-3-Hydroxybutanoyl-[acyl-carrier-protein] hydro-lyase, EC 2.3.1.85, 2.3.1.86, 4.2.1.58, 4.2.1.60, 4.2.1.61
   (R)-3-Hydroxydecanoyl-[acyl-carrier protein] <=> H2O + (2E)-Decenoyl-[acp]  (cytosol)

16. Decanoyl-[acyl-carrier protein]:malonyl-CoA, EC 1.3.1.9, 2.3.1.86
   NADH + H+ + (2E)-Decenoyl-[acp] => NAD + Decanoyl-ACP  (cytosol)

17. Decanoyl-[acyl-carrier protein]:malonyl-[acyl-carrier-protein], EC 2.3.1.41, 2.3.1.85, 2.3.1.86, 2.3.1.179, 2.3.1.180
   H+ + Decanoyl-ACP + Malonyl-acyl-carrierprotein- => CO2 + 3-oxododecanoyl-acp + ACP  (cytosol)

18. (3R)-3-Hydroxydodecanoyl-[acyl-carrier-protein]:NADP+ oxidoreductase, EC 1.1.1.100, 2.3.1.85, 2.3.1.86
   NADPH + H+ + 3-oxododecanoyl-acp => NADP + D-3-Hydroxydodecanoyl-[acp]  (cytosol)

19. (3R)-3-Hydroxybutanoyl-[acyl-carrier-protein] hydro-lyase, EC 2.3.1.85, 2.3.1.86, 4.2.1.58, 4.2.1.60, 4.2.1.61
   D-3-Hydroxydodecanoyl-[acp] <=> H2O + (2E)-Dodecenoyl-[acp]  (cytosol)

20. Dodecanoyl-[acyl-carrier protein]:malonyl-CoA, EC 1.3.1.9, 2.3.1.86
   NADH + H+ + (2E)-Dodecenoyl-[acp] => NAD + Dodecanoyl-ACP  (cytosol)

21. dodecanoyl-[acyl-carrier-protein]:malonyl-[acyl-carrier-protein], EC 2.3.1.41, 2.3.1.85, 2.3.1.86, 2.3.1.179, 2.3.1.180
   H+ + Dodecanoyl-ACP + Malonyl-acyl-carrierprotein- => CO2 + 3-oxotetradecanoyl-acp + ACP  (cytosol)

22. (3R)-3-Hydroxytetradecanoyl-[acyl-carrier-protein]:NADP+, EC 1.1.1.100, 2.3.1.85, 2.3.1.86
   NADPH + H+ + 3-oxotetradecanoyl-acp => NADP + HMA  (cytosol)

23. (3R)-3-Hydroxypalmitoyl-[acyl-carrier-protein] hydro-lyase, EC 2.3.1.85, 2.3.1.86, 4.2.1.61
   HMA <=> H2O + (2E)-Tetradecenoyl-[acp]  (cytosol)

24. Tetradecanoyl-[acyl-carrier protein]:malonyl-CoA, EC 1.3.1.9, 2.3.1.86
   NADH + H+ + (2E)-Tetradecenoyl-[acp] => NAD + Myristoyl-ACP  (cytosol)

25. Tetradecanoyl-[acyl-carrier protein]:malonyl-[acyl-carrier-protein], EC 2.3.1.41, 2.3.1.85, 2.3.1.86, 2.3.1.179, 2.3.1.180
   H+ + Myristoyl-ACP + Malonyl-acyl-carrierprotein- => CO2 + 3-oxohexadecanoyl-acp + ACP  (cytosol)

26. (3R)-3-Hydroxypalmitoyl-[acyl-carrier-protein]:NADP+ oxidoreductase, EC 1.1.1.100, 2.3.1.85, 2.3.1.86
   NADPH + H+ + 3-oxohexadecanoyl-acp => NADP + R-3-hydroxypalmitoyl-acyl-carrierprotein-  (cytosol)

27. (3R)-3-Hydroxypalmitoyl-[acyl-carrier-protein] hydro-lyase, EC 2.3.1.85, 2.3.1.86, 4.2.1.61
   R-3-hydroxypalmitoyl-acyl-carrierprotein- <=> H2O + (2E)-Hexadecenoyl-[acp]  (cytosol)

28. Hexadecanoyl-[acyl-carrier protein]:malonyl-CoA, EC 1.3.1.9, 2.3.1.86
   NADH + H+ + (2E)-Hexadecenoyl-[acp] => NAD + hexadecanoyl-acp  (cytosol)

29. (3R)-3-Hydroxybutanoyl-[acyl-carrier protein]:NADP+ oxidoreductase, EC 1.1.1.100, 2.3.1.85, 2.3.1.86
   NADP + (R)-3-Hydroxybutanoyl-[acyl-carrier protein] <=> NADPH + H+ + Acetoacetyl-ACP  (cytosol)

30. Acyl-[acyl-carrier-protein]:malonyl-[acyl-carrier-protein], EC 2.3.1.41, 2.3.1.85, 2.3.1.86, 2.3.1.179, 2.3.1.180
   H+ + Malonyl-acyl-carrierprotein- + Acetyl-ACP => CO2 + Acetoacetyl-ACP + ACP  (cytosol)

31. 3oxoacyl-acp reductase (c18:0), EC 1.1.1.100
   NADPH + H+ + 3-Oxostearoyl-[acp] => NADP + 3-Hydroxystearoyl-[acp]  (cytosol)

32. 3hydroxyacyl-acp dehydratase (c18:0), EC 4.2.1.-
   H2O + (2E)-Octadecenoyl-[acp] => 3-Hydroxystearoyl-[acp]  (cytosol)

33. rxn07579, EC 1.3.1.-
   NADH + H+ + (2E)-Octadecenoyl-[acp] => NAD + Stearoyl-[acyl-carrier protein]  (cytosol)